L-valine biosynthesis in Brevibacterium marinum

Class: Amino-acid biosynthesis. Proteins placed by automatic annotation (unreviewed entries).

Sub-pathway: L-valine from pyruvate
Step 1 of 4: acetolactate synthase (EC 2.2.1.6). Genes: BKA07_001849 (A0A846RRY7), BKA07_001850 (A0A846RZE2)
  2 pyruvate + H(+) = (2S)-2-acetolactate + CO2 [RHEA:25249]
Step 2 of 4: ketol-acid reductoisomerase (NADP(+)) (EC 1.1.1.86); ketol-acid reductoisomerase [NAD(P)(+)] (EC 1.1.1.383). Genes: ilvC (BKA07_001851, A0A846RXZ3)
  (2R)-2,3-dihydroxy-3-methylbutanoate + NADP(+) = (2S)-2-acetolactate + NADPH + H(+) [RHEA:22068]
  (2R,3R)-2,3-dihydroxy-3-methylpentanoate + NADP(+) = (S)-2-ethyl-2-hydroxy-3-oxobutanoate + NADPH + H(+) [RHEA:13493]
Step 3 of 4: dihydroxy-acid dehydratase (EC 4.2.1.9). Genes: ilvD (BKA07_001835, A0A846S019)
  (2R)-2,3-dihydroxy-3-methylbutanoate = 3-methyl-2-oxobutanoate + H2O [RHEA:24809]
  (2R,3R)-2,3-dihydroxy-3-methylpentanoate = (S)-3-methyl-2-oxopentanoate + H2O [RHEA:27694]
Step 4 of 4: branched-chain-amino-acid transaminase (EC 2.6.1.42). Genes: BKA07_001857 (A0A846S5R8)
  L-valine + 2-oxoglutarate = 3-methyl-2-oxobutanoate + L-glutamate [RHEA:24813]
  L-leucine + 2-oxoglutarate = 4-methyl-2-oxopentanoate + L-glutamate [RHEA:18321]
  L-isoleucine + 2-oxoglutarate = (S)-3-methyl-2-oxopentanoate + L-glutamate [RHEA:24801]
